One subsystem of EMBL GEMs Loktanella fryxellensis DSM 16213, a genome-scale metabolic model of Loktanella fryxellensis DSM 16213: 58 reactions and 30 genes.
The model file names no subsystems; reactions are grouped by the subsystem or pathway that their identifiers have in BiGG, VMH, KEGG or MetaCyc, so a group may be only a fragment of its pathway.

reaction | equation | compartment | EC | gene rule | PMID
Acetyl-CoA acyltransferase (hexadecanoyl-CoA), (r) | 3-Oxooctadecanoyl-CoA + Coenzyme A ⇌ Acetyl-CoA + Palmitoyl-CoA (n-C16:0CoA) | cytosol | - | WP_089898073.1 | -
Acetyl-CoA C-acetyltransferase | 2 Acetyl-CoA ⇌ Acetoacetyl-CoA + Coenzyme A | cytosol | 2.3.1.9 | WP_089898073.1 or WP_089903337.1 or WP_089903696.1 or WP_089905475.1 | -
3-hydroxyacyl-CoA dehydrogenase (acetoacetyl-CoA) | Acetoacetyl-CoA + H+ + Nicotinamide adenine dinucleotide - reduced ⇌ (S)-3-Hydroxybutanoyl-CoA + Nicotinamide adenine dinucleotide | cytosol | 1.1.1.35 | WP_089905252.1 | -
3-hydroxyacyl-CoA dehydratase (3-hydroxybutanoyl-CoA) | (S)-3-Hydroxybutanoyl-CoA ⇌ Crotonoyl-CoA + H2O | cytosol | 4.2.1.55 | WP_089898711.1 | -
Acyl-CoA dehydrogenase (butanoyl-CoA) | Butanoyl-CoA + Flavin adenine dinucleotide oxidized ⇌ Crotonoyl-CoA + Flavin adenine dinucleotide reduced | cytosol | 1.3.99.3 | WP_089897848.1 or WP_089898067.1 | -
3-hydroxyacyl-CoA dehydrogenase (acetoacetyl-CoA) | (S)-3-Hydroxybutanoyl-CoA + Nicotinamide adenine dinucleotide → Acetoacetyl-CoA + H+ + Nicotinamide adenine dinucleotide - reduced | cytosol | 1.1.1.35 | WP_089900116.1 | -
3-ketoacyl-CoA thiolase | Acetoacetyl-CoA + Coenzyme A → 2 Acetyl-CoA | cytosol | 2.3.1.9 | WP_089903790.1 | -
Acetyl-CoA C-acyltransferase (butanoyl-CoA) (r) | Acetyl-CoA + Butanoyl-CoA ⇌ 3-Oxohexanoyl-CoA + Coenzyme A | cytosol | 2.3.1.9 | WP_089898073.1 or WP_089903337.1 or WP_089903696.1 | -
3-hydroxyacyl-CoA dehydrogenase (3-oxohexanoyl-CoA) | 3-Oxohexanoyl-CoA + H+ + Nicotinamide adenine dinucleotide - reduced ⇌ (S)-3-Hydroxyhexanoyl-CoA + Nicotinamide adenine dinucleotide | cytosol | 1.1.1.35 | WP_089905252.1 | -
3-hydroxyacyl-CoA dehydratase (3-hydroxyhexanoyl-CoA) | (S)-3-Hydroxyhexanoyl-CoA ⇌ H2O + Trans-Hex-2-enoyl-CoA | cytosol | 4.2.1.74 | WP_089898711.1 or WP_089904898.1 | -
Acyl-CoA dehydrogenase (hexanoyl-CoA) | Flavin adenine dinucleotide oxidized + Hexanoyl-CoA (n-C6:0CoA) ⇌ Flavin adenine dinucleotide reduced + Trans-Hex-2-enoyl-CoA | cytosol | 1.3.99.3 | WP_089897848.1 or WP_089898067.1 | -
3-hydroxyacyl-CoA dehydrogenase (3-oxohexanoyl-CoA) | (S)-3-Hydroxyhexanoyl-CoA + Nicotinamide adenine dinucleotide → 3-Oxohexanoyl-CoA + H+ + Nicotinamide adenine dinucleotide - reduced | cytosol | 1.1.1.35 | WP_089900116.1 | -
Acetyl-CoA C-acyltransferase (hexanoyl-CoA) (r) | Acetyl-CoA + Hexanoyl-CoA (n-C6:0CoA) ⇌ 3-Oxooctanoyl-CoA + Coenzyme A | cytosol | 2.3.1.9 | WP_089898073.1 or WP_089903696.1 | -
3-hydroxyacyl-CoA dehydrogenase (3-oxooctanoyl-CoA) | 3-Oxooctanoyl-CoA + H+ + Nicotinamide adenine dinucleotide - reduced ⇌ (S)-3-Hydroxyoctanoyl-CoA + Nicotinamide adenine dinucleotide | cytosol | 1.1.1.35 | WP_089905252.1 | -
3-hydroxyacyl-CoA dehydratase (3-hydroxyoctanoyl-CoA) | (S)-3-Hydroxyoctanoyl-CoA ⇌ H2O + Trans-Oct-2-enoyl-CoA | cytosol | 4.2.1.74 | WP_089898711.1 or WP_089904898.1 | -
Acyl-CoA dehydrogenase (octanoyl-CoA) | Flavin adenine dinucleotide oxidized + Octanoyl-CoA (n-C8:0CoA) ⇌ Flavin adenine dinucleotide reduced + Trans-Oct-2-enoyl-CoA | cytosol | 1.3.99.3 | WP_089897848.1 or WP_089898067.1 | -
3-hydroxyacyl-CoA dehydrogenase (3-oxooctanoyl-CoA) | (S)-3-Hydroxyoctanoyl-CoA + Nicotinamide adenine dinucleotide → 3-Oxooctanoyl-CoA + H+ + Nicotinamide adenine dinucleotide - reduced | cytosol | 1.1.1.35 | WP_089900116.1 | -
Acetyl-CoA C-acyltransferase (octanoyl-CoA) (r) | Acetyl-CoA + Octanoyl-CoA (n-C8:0CoA) ⇌ 3-Oxodecanoyl-CoA + Coenzyme A | cytosol | 2.3.1.9 | WP_089898073.1 or WP_089903696.1 | -
3-hydroxyacyl-CoA dehydrogenase (3-oxodecanoyl-CoA) | 3-Oxodecanoyl-CoA + H+ + Nicotinamide adenine dinucleotide - reduced ⇌ (S)-3-Hydroxydecanoyl-CoA + Nicotinamide adenine dinucleotide | cytosol | 1.1.1.35 | WP_089905252.1 | -
3-hydroxyacyl-CoA dehydratase (3-hydroxydecanoyl-CoA) | (S)-3-Hydroxydecanoyl-CoA ⇌ Trans-Dec-2-enoyl-CoA + H2O | cytosol | 4.2.1.74 | WP_089898711.1 or WP_089904898.1 | -
Acyl-CoA dehydrogenase (decanoyl-CoA) | Decanoyl-CoA (n-C10:0CoA) + Flavin adenine dinucleotide oxidized ⇌ Trans-Dec-2-enoyl-CoA + Flavin adenine dinucleotide reduced | cytosol | 1.3.99.3 | WP_089897848.1 or WP_089898067.1 | -
3-hydroxyacyl-CoA dehydrogenase (3-oxodecanoyl-CoA) | (S)-3-Hydroxydecanoyl-CoA + Nicotinamide adenine dinucleotide → 3-Oxodecanoyl-CoA + H+ + Nicotinamide adenine dinucleotide - reduced | cytosol | 1.1.1.35 | WP_089900116.1 | -
Acetyl-CoA C-acyltransferase (dodecanoyl-CoA) (r) | Acetyl-CoA + Dodecanoyl-CoA (n-C12:0CoA) ⇌ 3-Oxotetradecanoyl-CoA + Coenzyme A | cytosol | 2.3.1.9 | WP_089898073.1 or WP_089903696.1 | -
3-hydroxyacyl-CoA dehydrogenase (3-oxotetradecanoyl-CoA) | 3-Oxotetradecanoyl-CoA + H+ + Nicotinamide adenine dinucleotide - reduced ⇌ (S)-3-Hydroxytetradecanoyl-CoA + Nicotinamide adenine dinucleotide | cytosol | 1.1.1.35 | WP_089905252.1 | -
3-hydroxyacyl-CoA dehydratase (3-hydroxytetradecanoyl-CoA) | (S)-3-Hydroxytetradecanoyl-CoA ⇌ H2O + Trans-Tetradec-2-enoyl-CoA | cytosol | 4.2.1.74 | WP_089898711.1 or WP_089904898.1 | -
Acyl-CoA dehydrogenase (tetradecanoyl-CoA) | Flavin adenine dinucleotide oxidized + Tetradecanoyl-CoA (n-C14:0CoA) ⇌ Flavin adenine dinucleotide reduced + Trans-Tetradec-2-enoyl-CoA | cytosol | 1.3.99.3 | WP_089897848.1 or WP_089898067.1 | -
3-cis-2-trans-enoyl-CoA isomerase | Tetradecenoyl-CoA (n-C14:1CoA) ⇌ Trans-Tetradec-2-enoyl-CoA | cytosol | 5.3.3.8 | - | -
3-hydroxyacyl-CoA dehydrogenase (3-oxotetradecanoyl-CoA) | (S)-3-Hydroxytetradecanoyl-CoA + Nicotinamide adenine dinucleotide → 3-Oxotetradecanoyl-CoA + H+ + Nicotinamide adenine dinucleotide - reduced | cytosol | 1.1.1.35 | WP_089900116.1 | -
Acetyl-CoA C-acyltransferase (tetradecanoyl-CoA) (r) | Acetyl-CoA + Tetradecanoyl-CoA (n-C14:0CoA) ⇌ 3-Oxohexadecanoyl-CoA + Coenzyme A | cytosol | 2.3.1.9 | WP_089898073.1 or WP_089903696.1 | -
3-hydroxyacyl-CoA dehydrogenase (3-oxohexadecanoyl-CoA) | 3-Oxohexadecanoyl-CoA + H+ + Nicotinamide adenine dinucleotide - reduced ⇌ (S)-3-Hydroxyhexadecanoyl-CoA + Nicotinamide adenine dinucleotide | cytosol | 1.1.1.35 | WP_089905252.1 | -
3-hydroxyacyl-CoA dehydratase (3-hydroxyhexadecanoyl-CoA) | (S)-3-Hydroxyhexadecanoyl-CoA ⇌ H2O + Trans-Hexadec-2-enoyl-CoA | cytosol | 4.2.1.74 | WP_089898711.1 or WP_089904898.1 | -
Acyl-CoA dehydrogenase (hexadecanoyl-CoA) | Flavin adenine dinucleotide oxidized + Palmitoyl-CoA (n-C16:0CoA) ⇌ Flavin adenine dinucleotide reduced + Trans-Hexadec-2-enoyl-CoA | cytosol | 1.3.99.3 | WP_089897848.1 or WP_089898067.1 | -
3-cis-2-trans-enoyl-CoA isomerase | Hexadecenoyl-CoA (n-C16:1CoA) ⇌ Trans-Hexadec-2-enoyl-CoA | cytosol | 5.3.3.8 | - | -
3-hydroxyacyl-CoA dehydrogenase (3-oxohexadecanoyl-CoA) | (S)-3-Hydroxyhexadecanoyl-CoA + Nicotinamide adenine dinucleotide → 3-Oxohexadecanoyl-CoA + H+ + Nicotinamide adenine dinucleotide - reduced | cytosol | 1.1.1.35 | WP_089900116.1 | -
Acetyl-CoA carboxylase | Acetyl-CoA + ATP + Bicarbonate → ADP + H+ + Malonyl-CoA + Phosphate | cytosol | 6.4.1.2 | WP_089898105.1 and WP_089898107.1 and WP_089899507.1 and WP_089903419.1 | -
Malonyl-CoA-ACP transacylase | Acyl carrier protein + Malonyl-CoA ⇌ Coenzyme A + Malonyl-[acyl-carrier protein] | cytosol | 2.3.1.86 | WP_089897631.1 or (WP_089897629.1 and WP_089897631.1) | -
Fatty acid biosynthesis (n-C12:0) | Acetoacetyl-ACP + 14 H+ + 4 Malonyl-[acyl-carrier protein] + 10 Nicotinamide adenine dinucleotide phosphate - reduced → 4 Acyl carrier protein + 4 CO2 + Dodecanoyl-ACP (n-C12:0ACP) + 5 H2O + 10 Nicotinamide adenine dinucleotide phosphate | cytosol | - | (WP_089897626.1 and WP_089897765.1 and WP_089898281.1 and WP_089898868.1) or (WP_089897626.1 and WP_089897765.1 and WP_089898281.1 and WP_089905119.1) or (WP_089897765.1 and WP_089898281.1 and WP_089898865.1 and WP_089898868.1) or (WP_089897765.1 and WP_089898281.1 and WP_089898865.1 and WP_089905119.1) | -
Acetyl-CoA ACP transacylase | Acyl carrier protein + Acetyl-CoA ⇌ Acetyl-ACP + Coenzyme A | cytosol | 2.3.1.86 | WP_089897509.1 or WP_089897626.1 or WP_089898865.1 or (WP_089897509.1 and WP_089897629.1) | -
Beta-ketoacyl-ACP synthase | Acetyl-ACP + H+ + Malonyl-[acyl-carrier protein] → Acyl carrier protein + Acetoacetyl-ACP + CO2 | cytosol | 2.3.1.86 | WP_089897509.1 or WP_089897626.1 or WP_089898865.1 or WP_089899781.1 or WP_089902610.1 or (WP_089897509.1 and WP_089899781.1) | -
Fatty acid biosynthesis (n-C14:0) | Acetoacetyl-ACP + 17 H+ + 5 Malonyl-[acyl-carrier protein] + 12 Nicotinamide adenine dinucleotide phosphate - reduced → 5 Acyl carrier protein + 5 CO2 + 6 H2O + Myristoyl-ACP (n-C14:0ACP) + 12 Nicotinamide adenine dinucleotide phosphate | cytosol | - | (WP_089897626.1 and WP_089897765.1 and WP_089898281.1 and WP_089898868.1) or (WP_089897626.1 and WP_089897765.1 and WP_089898281.1 and WP_089905119.1) or (WP_089897765.1 and WP_089898281.1 and WP_089898865.1 and WP_089898868.1) or (WP_089897765.1 and WP_089898281.1 and WP_089898865.1 and WP_089905119.1) | -
Fatty acid biosynthesis (n-C14:1) | Acetoacetyl-ACP + 16 H+ + 5 Malonyl-[acyl-carrier protein] + 11 Nicotinamide adenine dinucleotide phosphate - reduced → 5 Acyl carrier protein + 5 CO2 + 6 H2O + 11 Nicotinamide adenine dinucleotide phosphate + Cis-tetradec-7-enoyl-[acyl-carrier protein] (n-C14:1) | cytosol | - | WP_089897765.1 and WP_089898281.1 and WP_089898865.1 and WP_089898868.1 and WP_089905119.1 | -
Fatty acid biosynthesis (n-C16:0) | Acetoacetyl-ACP + 20 H+ + 6 Malonyl-[acyl-carrier protein] + 14 Nicotinamide adenine dinucleotide phosphate - reduced → 6 Acyl carrier protein + 6 CO2 + 7 H2O + 14 Nicotinamide adenine dinucleotide phosphate + Palmitoyl-ACP (n-C16:0ACP) | cytosol | - | (WP_089897626.1 and WP_089897765.1 and WP_089898281.1 and WP_089898868.1) or (WP_089897626.1 and WP_089897765.1 and WP_089898281.1 and WP_089905119.1) or (WP_089897765.1 and WP_089898281.1 and WP_089898865.1 and WP_089898868.1) or (WP_089897765.1 and WP_089898281.1 and WP_089898865.1 and WP_089905119.1) | -
Fatty acid biosynthesis (n-C16:1) | Acetoacetyl-ACP + 19 H+ + 6 Malonyl-[acyl-carrier protein] + 13 Nicotinamide adenine dinucleotide phosphate - reduced → 6 Acyl carrier protein + 6 CO2 + 7 H2O + Cis-hexadec-9-enoyl-[acyl-carrier protein] (n-C16:1) + 13 Nicotinamide adenine dinucleotide phosphate | cytosol | - | WP_089897765.1 and WP_089898281.1 and WP_089898865.1 and WP_089898868.1 and WP_089905119.1 | -
Fatty acid biosynthesis (n-C18:1) | Acetoacetyl-ACP + 22 H+ + 7 Malonyl-[acyl-carrier protein] + 15 Nicotinamide adenine dinucleotide phosphate - reduced → 7 Acyl carrier protein + 7 CO2 + 8 H2O + 15 Nicotinamide adenine dinucleotide phosphate + Cis-octadec-11-enoyl-[acyl-carrier protein] (n-C18:1) | cytosol | - | WP_089897626.1 and WP_089897765.1 and WP_089898281.1 and WP_089898865.1 and WP_089898868.1 and WP_089905119.1 | -
3-hydroxy-myristoyl-ACP synthesis | Dodecanoyl-ACP (n-C12:0ACP) + 2 H+ + Malonyl-[acyl-carrier protein] + Nicotinamide adenine dinucleotide phosphate - reduced → (R)-3-Hydroxytetradecanoyl-[acyl-carrier protein] + Acyl carrier protein + CO2 + Nicotinamide adenine dinucleotide phosphate | cytosol | - | (WP_089897626.1 and WP_089898281.1) or (WP_089898281.1 and WP_089898865.1) or (WP_089897509.1 and WP_089899781.1 and WP_089901080.1) or (WP_089897509.1 and WP_089899781.1 and WP_089903333.1) or (WP_089897509.1 and WP_089899781.1 and WP_089904808.1) | -
Beta-ketoacyl-ACP synthase (2) | Acetyl-CoA + H+ + Malonyl-[acyl-carrier protein] → Acetoacetyl-ACP + CO2 + Coenzyme A | cytosol | 2.3.1.180 | WP_089897509.1 or WP_089897626.1 or (WP_089897509.1 and WP_089899781.1) | -
Malonyl-ACP decarboxylase | H+ + Malonyl-[acyl-carrier protein] → Acetyl-ACP + CO2 | cytosol | 4.1.1.87 | WP_089897509.1 or WP_089897626.1 or WP_089898865.1 or WP_089899781.1 | -
Acyl-CoA dehydrogenase (dodecanoyl-CoA) | Dodecanoyl-CoA (n-C12:0CoA) + Flavin adenine dinucleotide oxidized → Trans-Dodec-2-enoyl-CoA + Flavin adenine dinucleotide reduced | cytosol | 1.3.99.3 | WP_089897848.1 or WP_089898067.1 | -
3-hydroxyacyl-CoA dehydratase (3-hydroxydodecanoyl-CoA) | (S)-3-Hydroxydodecanoyl-CoA ⇌ Trans-Dodec-2-enoyl-CoA + H2O | cytosol | 4.2.1.74 | WP_089898711.1 | -
Acyl-CoA dehydrogenase (octadecanoyl-CoA) | Flavin adenine dinucleotide oxidized + Stearoyl-CoA (n-C18:0CoA) ⇌ Flavin adenine dinucleotide reduced + Trans-Octadec-2-enoyl-CoA | cytosol | - | WP_089897848.1 or WP_089898067.1 | -
3-cis-2-trans-enoyl-CoA isomerase | Octadecenoyl-CoA (n-C18:1CoA) ⇌ Trans-Octadec-2-enoyl-CoA | cytosol | 5.3.3.8 | - | -
3-hydroxyacyl-CoA dehydratase (3-hydroxyoctadecanoyl-CoA) | (S)-3-Hydroxyoctadecanoyl-CoA ⇌ H2O + Trans-Octadec-2-enoyl-CoA | cytosol | 4.2.1.134 | - | -
3-hydroxyacyl-CoA dehydrogenase (3-oxooctadecanoyl-CoA), peroxisomal | 3-Oxooctadecanoyl-CoA + H+ + Nicotinamide adenine dinucleotide - reduced ⇌ (S)-3-Hydroxyoctadecanoyl-CoA + Nicotinamide adenine dinucleotide | cytosol | 1.1.1.35 | WP_089905252.1 | -
Acetyl-CoA C-acyltransferase (decanoyl-CoA) (r) | 3-Oxododecanoyl-CoA + Coenzyme A → Acetyl-CoA + Decanoyl-CoA (n-C10:0CoA) | cytosol | 2.3.1.9 | WP_089898073.1 or WP_089903696.1 | -
CDP-Diacylglycerol pyrophostatase (Ecoli) | H2O + 0.02 CDPdiacylglycerol (E coli) → CMP + 2 H+ + 0.02 Phosphatidate (E.coli) | cytosol | - | - | -
CDP-Diacylglycerol synthetase (Ecoli) | CTP + H+ + 0.02 Phosphatidate (E.coli) ⇌ Diphosphate + 0.02 CDPdiacylglycerol (E coli) | cytosol | - | WP_089905163.1 | -
3-hydroxyacyl-CoA dehydrogenase (3-oxododecanoyl-CoA) | 3-Oxododecanoyl-CoA + H+ + Nicotinamide adenine dinucleotide - reduced ⇌ (S)-3-Hydroxydodecanoyl-CoA + Nicotinamide adenine dinucleotide | cytosol | 1.1.1.35 | WP_089905252.1 | -
3-hydroxyacyl-CoA dehydrogenase (3-oxododecanoyl-CoA) | (S)-3-Hydroxydodecanoyl-CoA + Nicotinamide adenine dinucleotide → 3-Oxododecanoyl-CoA + H+ + Nicotinamide adenine dinucleotide - reduced | cytosol | 1.1.1.35 | WP_089900116.1 | -

Subsystem: Membrane Lipid Metabolism